Organism: Spirodela polyrhiza
Source: MapMan bin assignment (MapMan store resource 545)

Genes assigned to this bin (2):
- spipo18g0009400
- spipo1g0036900

MapMan bin: RNA processing > RNA export > TREX/THO ribonucleoparticle (RNP) trafficking complex > regulatory protein (SDE5)
Identifier: 16.3.2.5
Parent bin: RNA processing > RNA export > TREX/THO ribonucleoparticle (RNP) trafficking complex
